Organism: Tropicimonas sediminicola. Proteins placed by automatic annotation (unreviewed entries).

Sub-pathway: L-homocysteine from O-succinyl-L-homoserine
Step 1 of 1. Genes: metZ (SAMN05421757_102754, A0A239FQH7)
  O-succinyl-L-homoserine + hydrogen sulfide = L-homocysteine + succinate [RHEA:27826]

Sub-pathway: L-homoserine from L-aspartate
Step 1 of 3: aspartate kinase (EC 2.7.2.4). Genes: SAMN05421757_107233 (A0A239KPB6)
  L-aspartate + ATP = 4-phospho-L-aspartate + ADP [RHEA:23776]
Step 2 of 3: aspartate-semialdehyde dehydrogenase (EC 1.2.1.11). Genes: asd (SAMN05421757_108253, A0A239L472)
  L-aspartate 4-semialdehyde + phosphate + NADP(+) = 4-phospho-L-aspartate + NADPH + H(+) [RHEA:24284]

Sub-pathway: L-methionine from L-homocysteine (MetH route)
Step 1 of 1: methionine synthase (EC 2.1.1.13). Genes: SAMN05421757_10610 (A0A239JQA2)
  (6S)-5-methyl-5,6,7,8-tetrahydrofolate + L-homocysteine = (6S)-5,6,7,8-tetrahydrofolate + L-methionine [RHEA:11172]

Sub-pathway: O-acetyl-L-homoserine from L-homoserine
Step 1 of 1: homoserine O-acetyltransferase (EC 2.3.1.31). Genes: metAA (SAMN05421757_10262, A0A239EAR8)
  L-homoserine + acetyl-CoA = O-acetyl-L-homoserine + CoA [RHEA:13701]

Not placed at a step:
Other members. Genes: SAMN05421757_102327 (A0A239EUQ4)

Pathway: L-methionine biosynthesis via de novo pathway (amino-acid biosynthesis) in Tropicimonas sediminicola.
